One subsystem of Gut microbiome atlas model msp_1267, a genome-scale metabolic model of unclassified Ruminococcaceae (metagenomic species pangenome msp_1267): 16 reactions.
The model file names no subsystems; reactions are grouped by the subsystem or pathway that their identifiers have in BiGG, VMH, KEGG or MetaCyc, so a group may be only a fragment of its pathway.

1. UDPglucose 4-epimerase, EC 5.1.3.2
   UDP-glucose ⇌ UDP-galactose  (cytosol)

2. UDPglucose:alpha-D-galactose-1-phosphate uridylyltransferase, EC 2.7.7.12
   UDP-glucose + D-Galactose 1-phosphate ⇌ UDP-galactose + Glucose-1-phosphate  (cytosol)

3. Galactosylglycerol galactohydrolase, EC 3.2.1.22
   H2O + Galactosylglycerol → Glycerol + Galactose  (cytosol)

4. ATP:D-galactose 1-phosphotransferase, EC 2.7.1.6
   ATP + Galactose → ADP + D-Galactose 1-phosphate  (cytosol)

5. 1-alpha-D-Galactosyl-myo-inositol galactohydrolase, EC 3.2.1.22
   H2O + Galactinol → Galactose + L-Inositol  (cytosol)

6. Epimelibiose galactohydrolase, EC 3.2.1.22
   H2O + Epimelibiose → Galactose + D-Mannose  (cytosol)

7. Melibiitol galactohydrolase, EC 3.2.1.22
   H2O + Melibiitol → Galactose + Sorbitol  (cytosol)

8. ATP:D-tagatose-6-phosphate 1-phosphotransferase, EC 2.7.1.11, 2.7.1.144, 2.7.1.145, 2.7.1.56
   ATP + D-Tagatose 6-phosphate → ADP + D-Tagatose 1,6-biphosphate  (cytosol)

9. ITP:D-Tagatose 6-phosphate 1-phosphotransferase, EC 2.7.1.11
   ITP + D-Tagatose 6-phosphate ⇌ IDP + D-Tagatose 1,6-biphosphate  (cytosol)

10. CTP:D-Tagatose 6-phosphate 1-phosphotransferase, EC 2.7.1.11
   CTP + D-Tagatose 6-phosphate → CDP + D-Tagatose 1,6-biphosphate  (cytosol)

11. UTP:D-Tagatose 6-phosphate 1-phosphotransferase, EC 2.7.1.11
   UTP + D-Tagatose 6-phosphate → UDP + D-Tagatose 1,6-biphosphate  (cytosol)

12. a-galactosidase (stachyose), EC 3.2.1.22
   H2O + Stachyose → Galactose + Melitose  (cytosol)

13. Raffinose galactohydrolase, EC 3.2.1.22
   H2O + Melitose → Sucrose + Galactose  (cytosol)

14. alpha-D-Glucoside glucohydrolase, EC 3.2.1.20, 3.2.1.26, 3.2.1.48
   H2O + Sucrose → D-Glucose + D-Fructose  (cytosol)

15. rxn03838, EC 3.2.1.22
   H2O + Manninotriose → Galactose + Melibiose  (cytosol)

16. alpha-D-Glucoside glucohydrolase, EC 3.2.1.20, 3.2.1.22
   H2O + Melibiose → D-Glucose + Galactose  (cytosol)

Subsystem: Galactose metabolism